Autophagy - yeast - Trametes versicolor
KEGG pathway tvs04138
Organism: Trametes versicolor (Eukaryotes > Fungi > Basidiomycetes > Agaricomycetes)
The steps and any description are KEGG's general ones. This genome's genes are matched to them by orthology.
Only part of this genome's gene assignments is listed here.
Class: Cellular Processes > Transport and catabolism

Interactions and regulation (reference wiring, genes placed by orthology):
  TRAVEDRAFT_140206 [KRAS]/TRAVEDRAFT_29729 [KRAS] activates TRAVEDRAFT_164933 [PKA] group (TRAVEDRAFT_164933 [PKA], TRAVEDRAFT_31211 [PKA], TRAVEDRAFT_76086 [PKA], TRAVEDRAFT_83458 [PKA]).
  TRAVEDRAFT_164933 [PKA] group indirectly inhibits TRAVEDRAFT_40115 [ULK2] by phosphorylation.
  TRAVEDRAFT_40115 [ULK2] activates TRAVEDRAFT_27887 [ATG9] and TRAVEDRAFT_63914 [ATG2] by phosphorylation.
  TRAVEDRAFT_63914 [ATG2] activates TRAVEDRAFT_27887 [ATG9] and TRAVEDRAFT_40964 [WIPI1_2].
  TRAVEDRAFT_27887 [ATG9] binds TRAVEDRAFT_26827 [ATG27] and TRAVEDRAFT_172756 [ATG11].
  TRAVEDRAFT_27887 [ATG9] activates TRAVEDRAFT_40964 [WIPI1_2].
  TRAVEDRAFT_54965 [RAPTOR] binds TRAVEDRAFT_167610 [MTOR]/TRAVEDRAFT_61398 [MTOR].
  TRAVEDRAFT_45316 [MLST8] binds TRAVEDRAFT_167610 [MTOR]/TRAVEDRAFT_61398 [MTOR].
  TRAVEDRAFT_173791 [MAPK7] inhibits TRAVEDRAFT_164933 [PKA] group by phosphorylation.
  TRAVEDRAFT_167567 [ACTR2] group (TRAVEDRAFT_167567 [ACTR2], TRAVEDRAFT_169020 [ACTR3], TRAVEDRAFT_151515 [ARPC5], TRAVEDRAFT_34212 [ARPC4], TRAVEDRAFT_35159 [ARPC3], TRAVEDRAFT_27913 [ARPC1A_B], TRAVEDRAFT_169800 [ARPC2]) activates TRAVEDRAFT_172756 [ATG11].
  The complex of TRAVEDRAFT_129902 [EIF2AK4] + TRAVEDRAFT_113520 [EIF2S1] + TRAVEDRAFT_54965 [RAPTOR] + TRAVEDRAFT_167610 [MTOR]/TRAVEDRAFT_61398 [MTOR] + TRAVEDRAFT_45316 [MLST8] inhibits TRAVEDRAFT_129902 [EIF2AK4] by phosphorylation.
  TRAVEDRAFT_129902 [EIF2AK4] activates TRAVEDRAFT_113520 [EIF2S1] by phosphorylation.
  The complex of TRAVEDRAFT_57564 [IGBP1] + TRAVEDRAFT_54965 [RAPTOR] + TRAVEDRAFT_167610 [MTOR]/TRAVEDRAFT_61398 [MTOR] + TRAVEDRAFT_45316 [MLST8] + TRAVEDRAFT_168876 [PPP2C] activates TRAVEDRAFT_57564 [IGBP1] by phosphorylation.
  TRAVEDRAFT_57564 [IGBP1] activates TRAVEDRAFT_168876 [PPP2C].
  TRAVEDRAFT_168876 [PPP2C] indirectly inhibits TRAVEDRAFT_40115 [ULK2] by dephosphorylation.
  TRAVEDRAFT_169021 [ATG17] activates TRAVEDRAFT_27887 [ATG9].
  TRAVEDRAFT_69100 [BECN] binds TRAVEDRAFT_48802 [PIK3C3].
  TRAVEDRAFT_48802 [PIK3C3] activates 1-Phosphatidyl-D-myo-inositol by phosphorylation.
  TRAVEDRAFT_60924 [PIK3R4] activates TRAVEDRAFT_48802 [PIK3C3].
  TRAVEDRAFT_165027 [MTMR6_7_8] activates 1-Phosphatidyl-1D-myo-inositol 3-phosphate by dephosphorylation.
  1-Phosphatidyl-1D-myo-inositol 3-phosphate activates TRAVEDRAFT_40964 [WIPI1_2].
  TRAVEDRAFT_24665 [ATG7] activates TRAVEDRAFT_30501 [ATG12] and TRAVEDRAFT_146085 [GABARAP].
  TRAVEDRAFT_163229 [ATG10L] activates TRAVEDRAFT_30501 [ATG12].
  TRAVEDRAFT_26718 [ATG5] binds TRAVEDRAFT_30501 [ATG12].
  The complex of TRAVEDRAFT_30501 [ATG12] + TRAVEDRAFT_26718 [ATG5] indirectly activates TRAVEDRAFT_146085 [GABARAP].
  The complex of TRAVEDRAFT_30501 [ATG12] + TRAVEDRAFT_26718 [ATG5] activates TRAVEDRAFT_26292 [ATG3].
  TRAVEDRAFT_26292 [ATG3] activates TRAVEDRAFT_146085 [GABARAP].
  TRAVEDRAFT_33890 [ATG4] activates TRAVEDRAFT_146085 [GABARAP].
  TRAVEDRAFT_33890 [ATG4] inhibits the complex of Phosphatidylethanolamine + TRAVEDRAFT_146085 [GABARAP].

Genes:
  TRAVEDRAFT_48802: atypical\/PIKK\/PI3K protein kinase [K00914; EC 2.7.1.137]
  TRAVEDRAFT_42042: serine protease [K01336; EC 3.4.21.48, 3.4.21.-]
  TRAVEDRAFT_47172: acid protease [K01381; EC 3.4.23.25]
  TRAVEDRAFT_113520: eukaryotic translation initiation factor 2 subunit alpha [K03237]
  TRAVEDRAFT_164933: kinase-like protein [K04345; EC 2.7.11.11]
  TRAVEDRAFT_31211: kinase-like protein [K04345; EC 2.7.11.11]
  TRAVEDRAFT_76086: kinase-like protein [K04345; EC 2.7.11.11]
  TRAVEDRAFT_83458: kinase-like protein [K04345; EC 2.7.11.11]
  TRAVEDRAFT_168876: serine threonine protein phosphatase 2A [K04382; EC 3.1.3.16]
  TRAVEDRAFT_173791: CMGC/MAPK/ERK protein kinase [K04464; EC 2.7.11.24]
  TRAVEDRAFT_151515: arp2\/3 complex subunit [K05754]
  TRAVEDRAFT_34212: actin-like protein ARPC3 [K05755]
  TRAVEDRAFT_35159: actin-like protein ARPC3 [K05756]
  TRAVEDRAFT_27913: actin-like protein ARPC3 [K05757]
  TRAVEDRAFT_169800: actin-like protein ARPC2 [K05758]
  TRAVEDRAFT_115541: AAA-domain-containing protein [K06027; EC 3.6.4.6]
  TRAVEDRAFT_128123: kinase-like protein [K06655; EC 2.7.11.22]
  TRAVEDRAFT_61067: autophagy-type protein 22 [K06902]
  TRAVEDRAFT_167610: FAT-domain-containing protein [K07203; EC 2.7.11.1]
  TRAVEDRAFT_61398: atypical\/PIKK\/FRAP protein kinase [K07203; EC 2.7.11.1]
  TRAVEDRAFT_54965: ubiquitin-binding TORC1 subunit KOG1 [K07204]
  TRAVEDRAFT_140206: ras protein [K07827]
  TRAVEDRAFT_29729: ras protein [K07827]
  TRAVEDRAFT_159540: Rab family GTPase YPT7 [K07897; EC 3.6.5.2]
  TRAVEDRAFT_160237: ras-domain-containing protein [K07897; EC 3.6.5.2]
  TRAVEDRAFT_45316: WD40 repeat-like protein [K08266]
  TRAVEDRAFT_40115: Pkinase-domain-containing protein [K08269; EC 2.7.11.1]
  TRAVEDRAFT_169021: uncharacterized protein [K08329]
  TRAVEDRAFT_172756: uncharacterized protein [K08330]
  TRAVEDRAFT_60924: ubiquitin-binding serine\/threonine protein kinase VPS15 [K08333; EC 2.7.11.1]
  TRAVEDRAFT_69100: APG6-domain-containing protein [K08334]
  TRAVEDRAFT_30501: APG12-domain-containing protein [K08336]
  TRAVEDRAFT_24665: E1-like protein-activating [K08337]
  TRAVEDRAFT_26718: uncharacterized protein [K08339]
  TRAVEDRAFT_146085: symbiosis-like protein [K08341]
  TRAVEDRAFT_33890: cysteine protease ATG4 [K08342; EC 3.4.22.-]
  TRAVEDRAFT_26292: uncharacterized protein [K08343]
  TRAVEDRAFT_128003: vesicle transport v-snare protein vti1 [K08493]
  TRAVEDRAFT_16714: syntaxin [K08502]
  TRAVEDRAFT_171987: snare protein YKT6 [K08516]
  TRAVEDRAFT_166729: vacuolar protein sorting-associated protein 45 [K12479]
  TRAVEDRAFT_125459: uncharacterized protein [K14209]
  TRAVEDRAFT_159041: vesicular-fusion protein SEC17 [K15296]
  TRAVEDRAFT_129902: Serine/threonine-protein kinase [K16196; EC 2.7.11.1]
  TRAVEDRAFT_167567: actin binding protein [K17260]
  TRAVEDRAFT_57564: serine\/threonine protein phosphatase PP2A-associated protein [K17606]
  TRAVEDRAFT_163229: uncharacterized protein [K17888]
  TRAVEDRAFT_146754: alpha/beta-hydrolase [K17900; EC 3.1.1.3]
  TRAVEDRAFT_29676: alpha/beta-hydrolase [K17900; EC 3.1.1.3]
  TRAVEDRAFT_70614: alpha/beta-hydrolase [K17900; EC 3.1.1.3]
  TRAVEDRAFT_63914: uncharacterized protein [K17906]
  TRAVEDRAFT_27887: APG9-domain-containing protein [K17907]
  TRAVEDRAFT_40964: WD40 repeat-like protein [K17908]
  TRAVEDRAFT_165027: phosphatases II [K18083; EC 3.1.3.64, 3.1.3.95]
  TRAVEDRAFT_169020: actin-like protein Arp3 [K18584]
  TRAVEDRAFT_131331: uncharacterized protein [K20177]
  TRAVEDRAFT_153082: uncharacterized protein [K20177]
  TRAVEDRAFT_113186: CORVET complex membrane-binding subunit VPS8 [K20178]
  TRAVEDRAFT_24905: uncharacterized protein [K20179]
  TRAVEDRAFT_24919: uncharacterized protein [K20179]
  TRAVEDRAFT_153353: vacuolar protein sorting-associated protein 16 [K20180]
  TRAVEDRAFT_158728: tethering complex subunit PEP3 [K20181]
  TRAVEDRAFT_158094: Sec1-like protein [K20182]
  TRAVEDRAFT_169036: uncharacterized protein [K20183]
  TRAVEDRAFT_61483: vacuolar protein sorting-associated protein 41 [K20184]
  TRAVEDRAFT_26827: uncharacterized protein [K21141]
  TRAVEDRAFT_126780: kinase-like protein [K21157; EC 2.7.11.1]
